Organism: Sequoiadendron giganteum
Source: MapMan bin assignment (PLAZA 5.0)

Genes assigned to this bin (1):
- SEGI_05331

MapMan bin: Cellular respiration > pyruvate oxidation > mitochondrial pyruvate dehydrogenase complex > dihydrolipoamide dehydrogenase component E3
Identifier: 2.2.1.3
Parent bin: Cellular respiration > pyruvate oxidation > mitochondrial pyruvate dehydrogenase complex
